EMBL GEMs Noviherbaspirillum autotrophicum TSA66: Alternate Carbon Metabolism
Organism: Noviherbaspirillum autotrophicum TSA66
81 reactions and 71 genes.
The model file names no subsystems; reactions are grouped by the subsystem or pathway that their identifiers have in BiGG, VMH, KEGG or MetaCyc, so a group may be only a fragment of its pathway.

- (S)-Propane-1,2-diol [extracellular space] <=> (S)-Propane-1,2-diol [cytosol]. S-Propane-1,2-diol facilitated transport, no gene assigned.
- H+ + L-Lactaldehyde + NADH <=> (S)-Propane-1,2-diol + NAD+ in the cytosol. Lacaldehyde reductase (S-propane-1,2-diol forming) (EC 1.1.1.77), encoded by WP_040040581.1 or WP_040042160.1.
- H+ + NADH + 2-Dehydro-D-gluconate => D-Gluconate + NAD+ in the cytosol. 2-dehydro-D-gluconate reductase (NADH), encoded by WP_040041443.1 or WP_040042009.1.
- 5-Dehydro-D-gluconate + H+ + NADPH <=> D-Gluconate + NADP+ in the cytosol. 5-dehydro-D-gluconate reductase (EC 1.1.1.69), encoded by WP_040041223.1.
- ATP + D-Gluconate => 6-Phospho-D-gluconate + ADP + H+ in the cytosol. Gluconokinase (EC 2.7.1.12), encoded by WP_040042111.1.
- H+ + NADPH + 2-Dehydro-D-gluconate => D-Gluconate + NADP+ in the cytosol. 2-dehydro-D-gluconate reductase (NADPH) (EC 1.1.1.215), encoded by WP_040041443.1 or WP_040042009.1.
- D-Ribulose 5-phosphate <=> D-Arabinose 5-phosphate in the cytosol. Arabinose-5-phosphate isomerase (EC 5.3.1.13), encoded by WP_040039231.1.
- N-acetylmuramate 6-phosphate + H2O => N-Acetyl-D-glucosamine 6-phosphate + D-Lactate in the cytosol. N-acetylmuramate 6-phosphate hydrolase (EC 4.2.1.126), no gene assigned.
- D-Glyceraldehyde + H+ + NADH <=> Glycerol + NAD+ in the cytosol. Alcohol dehydrogenase (glycerol) (EC 1.1.1.72), encoded by WP_040040581.1 or WP_040040783.1.
- ATP + Glycerol => ADP + Glycerol 3-phosphate + H+ in the cytosol. Glycerol kinase (EC 2.7.1.30), encoded by WP_040042657.1.
- Glycerol 3-phosphate + NADP+ <=> Dihydroxyacetone phosphate + H+ + NADPH in the cytosol. Glycerol-3-phosphate dehydrogenase (NADP) (EC 1.1.1.94), encoded by WP_040041605.1.
- Dihydroxyacetone phosphate + H2O => Dihydroxyacetone + Phosphate in the cytosol. Alkaline phosphatase (EC 3.1.3.2), encoded by WP_040038909.1.
- D-Tagatose 1,6-biphosphate <=> Dihydroxyacetone phosphate + Glyceraldehyde 3-phosphate in the cytosol. Tagatose-bisphosphate aldolase (EC 4.1.2.40), no gene assigned.
- NAD+ + Butanol <=> Butanal + H+ + NADH in the cytosol. Alcohol dehydrogenase (butanol) (EC 1.1.1, 1.1.1.-), encoded by WP_040040581.1.
- Butanal + H2O + NAD+ => Butyrate (n-C4:0) + 2 H+ + NADH in the cytosol. Aldehyde dehydrogenase (butanal, NAD), encoded by WP_040042160.1.
- H2O + NADP+ + Propanal => 2 H+ + NADPH + Propionate (n-C3:0) in the cytosol. Aldehyde dehydrogenase (propanal, NADP), encoded by WP_040041635.1.
- ATP + CoA + Propionate (n-C3:0) => ADP + Phosphate + Propanoyl-CoA in the cytosol. Acetate-CoA ligase (ADP-forming) (EC 6.2.1.13), encoded by WP_040039529.1.
- H2O + Oxaloacetate + Propanoyl-CoA => 2-Methylcitrate + CoA + H+ in the cytosol. 2-methylcitrate synthase (EC 2.3.3.5), encoded by WP_040039532.1.
- 2-Methylcitrate => Cis-2-Methylaconitate + H2O in the cytosol. 2-methylcitrate dehydratase (EC 4.2.1.79), no gene assigned.
- Cis-2-Methylaconitate + H2O <=> Methylisocitrate in the cytosol. 2-methylisocitrate dehydratase (EC 4.2.1.99), encoded by WP_040038836.1 or WP_040039531.1 or WP_040041141.1.
- Methylisocitrate <=> Pyruvate + Succinate in the cytosol. Methylisocitrate lyase (EC 4.1.3.30), encoded by WP_040039533.1.
- Succinyl-CoA + 3-Methylbutanoic acid <=> Succinate + Isovaleryl-CoA in the cytosol. 3-oxoacid CoA-transferase (Succinyl-CoA: 3-methylbutanoate), encoded by WP_040039885.1.
- 4-Methyl-2-oxopentanoate + CoA + Ferredoxin (oxidized form 4:2) <=> CO2 + H+ + Isovaleryl-CoA + Ferredoxin (reduced form 4:2) in the cytosol. 4-methyl-2-oxopentaoate dehydrogenase (ferredoxin), no gene assigned.
- 2-Oxobutanoate + CoA + Ferredoxin (oxidized form 4:2) <=> CO2 + H+ + Propanoyl-CoA + Ferredoxin (reduced form 4:2) in the cytosol. Pyruvate synthase, no gene assigned.
- Propanoyl-CoA + Succinate => Propionate (n-C3:0) + Succinyl-CoA in the cytosol. Propanoyl-CoA: succinate CoA-transferase (EC 2.8.3.1), encoded by WP_040039950.1.
- D Arabinose <=> D-Ribulose in the cytosol. L-fucose isomerase (EC 5.3.1.3), encoded by WP_052452179.1.
- H2O + Cyclic diguanosine monophosphate => H+ + 5-Phosphoguanylyl(3->5)guanosine in the cytosol. 3,5-cyclic-nucleotide phosphodiesterase, encoded by WP_040039527.1 or WP_040039621.1 or WP_040041304.1 or WP_040041767.1 or WP_040042406.1 or WP_040042845.1 or WP_052452121.1 or WP_052452293.1 or WP_052452442.1 or WP_052452467.1 or WP_052452578.1 or WP_084199472.1.
- Galactitol 1-phosphate + NAD+ <=> H+ + NADH + D-Tagatose 6-phosphate in the cytosol. Galactitol-1-phosphate dehydrogenase (EC 1.1.1.251, 1.1.1.), no gene assigned.
- ATP + D-Tagatose 6-phosphate => ADP + H+ + D-Tagatose 1,6-biphosphate in the cytosol. Phosphofructokinase (EC 2.7.1.56), encoded by WP_040042389.1.
- ATP + D-Mannose => ADP + H+ + D-Mannose 6-phosphate in the cytosol. Hexokinase (D-mannose:ATP) (EC 2.7.1.7), no gene assigned.
- D-Mannose 6-phosphate <=> D-Fructose 6-phosphate in the cytosol. Mannose-6-phosphate isomerase (EC 5.3.1.8), encoded by WP_040041899.1.
- D-Mannose 1-phosphate <=> D-Mannose 6-phosphate in the cytosol. Phosphomannomutase (EC 5.4.2.8), encoded by WP_084199466.1 or WP_094299017.1.
- Hydroxypyruvate <=> 2-Hydroxy-3-oxopropanoate in the cytosol. Hydroxypyruvate isomerase (EC 5.3.1.22), encoded by WP_040042932.1.
- 2-Hydroxy-3-oxopropanoate + H+ + NADH <=> (R)-Glycerate + NAD+ in the cytosol. Tartronate semialdehyde reductase (EC 1.1.1.60), encoded by WP_084199961.1.
- H+ + Hydroxypyruvate + NADH => (R)-Glycerate + NAD+ in the cytosol. Hydroxypyruvate reductase (NADH) (EC 1.1.1.81), encoded by WP_040039062.1 or WP_040041443.1 or WP_040042009.1.
- H+ + Hydroxypyruvate + NADPH => (R)-Glycerate + NADP+ in the cytosol. Hydroxypyruvate reductase (NADPH) (EC 1.1.1.81), encoded by WP_040039062.1 or WP_040041443.1 or WP_040042009.1.
- H2O + L-Lactaldehyde + NAD+ => 2 H+ + L-Lactate + NADH in the cytosol. Lactaldehyde dehydrogenase (EC 1.2.1.22), encoded by WP_040040783.1 or WP_040041635.1 or WP_040042160.1.
- D-Malate + NAD+ => CO2 + NADH + Pyruvate in the cytosol. Malate decarboxylating oxidoreductase (decarboxylating) (EC 1.1.1.83), encoded by WP_040042023.1.
- H2O + 2-Oxopent-4-enoate => 4-Hydroxy-2-oxopentanoate in the cytosol. 2-oxopent-4-enoate hydratase (EC 4.2.1.80), encoded by WP_040040558.1 or WP_084199965.1.
- 4-Hydroxy-2-oxopentanoate => Acetaldehyde + Pyruvate in the cytosol. 4-hydroxy-2-oxopentanoate aldolase (EC 4.1.3.39), no gene assigned.
- Acetaldehyde + H2O + NAD+ => Acetate + 2 H+ + NADH in the cytosol. Aldehyde dehydrogenase (acetaldehyde, NAD) (EC 1.2.1.5), encoded by WP_040039799.1 or WP_040041635.1 or WP_040042160.1.
- Acetaldehyde + H2O + NADP+ => Acetate + 2 H+ + NADPH in the cytosol. Aldehyde dehydrogenase (acetaldehyde, NADP) (EC 1.2.1.5), encoded by WP_040041635.1.
- ATP + CoA + Phenylacetic acid => AMP + Phenylacetyl-CoA + Diphosphate in the cytosol. Phenylacetate-CoA ligase (EC 6.2.1.30), encoded by WP_040039074.1 or WP_040040357.1.
- H+ + NADPH + O2 + Phenylacetyl-CoA => H2O + NADP+ + Ring 1,2-epoxyphenylacetyl-CoA in the cytosol. Ring 1,2-phenylacetyl-CoA epoxidase (NADPH), no gene assigned.
- Ring 1,2-epoxyphenylacetyl-CoA <=> 2-oxepin-2(3H)-ylideneacetyl-CoA in the cytosol. Ring 1,2-epoxyphenylacetyl-CoA isomerase (oxepin-CoA forming), encoded by WP_040041306.1.
- 2-oxepin-2(3H)-ylideneacetyl-CoA + 2 H2O + NADP+ => 3-oxo-5,6-dehydrosuberyl-CoA + 2 H+ + NADPH in the cytosol. Oxepin-CoA hydrolase/ 3-oxo-5,6-dehydrosuberyl-CoA semialdehyde dehydrogenase (NADP+), encoded by WP_040041311.1.
- 3-oxo-5,6-dehydrosuberyl-CoA + CoA => 2,3-dehydroadipyl-CoA + Acetyl-CoA in the cytosol. 3-oxo-5,6-dehydrosuberyl-CoA thiolase (EC 2.3.1.223), encoded by WP_040040743.1 and WP_040041306.1.
- 2,3-dehydroadipyl-CoA + H2O <=> (3S)-3-Hydroxyadipyl-CoA in the cytosol. 2,3-dehydroadipyl-CoA hydratase (EC 4.2.1.17), encoded by WP_040040707.1 or WP_040041306.1.
- (3S)-3-Hydroxyadipyl-CoA + NAD+ <=> H+ + NADH + 3-Oxoadipyl-CoA in the cytosol. 3-hydroxyadipyl-CoA dehydrogenase (NAD+) (EC 1.1.1.35), no gene assigned.
- 2-Phosphoglycolate + H2O => Glycolate + Phosphate in the cytosol. Phosphoglycolate phosphatase (EC 3.1.3.18), encoded by WP_040039295.1 or WP_040042944.1.
- Glycolate + Ubiquinone-8 => Glyoxylate + Ubiquinol-8 in the cytosol. Glycolate oxidase, encoded by WP_040039469.1 or (WP_040040040.1 and WP_040040041.1) or (WP_040040040.1 and WP_040040041.1 and WP_040040042.1).
- Glycolate + Menaquinone 8 => Glyoxylate + Menaquinol 8 in the cytosol. Glycolate oxidase, encoded by WP_040039469.1 or (WP_040040040.1 and WP_040040041.1) or (WP_040040040.1 and WP_040040041.1 and WP_040040042.1).
- 2-Demethylmenaquinone 8 + Glycolate => 2-Demethylmenaquinol 8 + Glyoxylate in the cytosol. Glycolate oxidase, encoded by WP_040039469.1 or (WP_040040040.1 and WP_040040041.1) or (WP_040040040.1 and WP_040040041.1 and WP_040040042.1).
- D-Glucose 1-phosphate <=> D-Glucose 6-phosphate in the cytosol. Phosphoglucomutase (EC 5.4.2.5), encoded by WP_040042944.1.
- D-Glucose 6-phosphate + UDPglucose => H+ + Alpha,alpha'-Trehalose 6-phosphate + UDP in the cytosol. Alpha,alpha-trehalose-phosphate synthase (UDP-forming) (EC 2.4.1.15), encoded by WP_040040313.1.
- H2O + Alpha,alpha'-Trehalose 6-phosphate => D-Glucose 6-phosphate + D-Glucose in the cytosol. Trehalose-6-phosphate hydrolase (EC 3.2.1.93), encoded by WP_040039693.1.
- H2O + Alpha,alpha'-Trehalose 6-phosphate => Phosphate + Trehalose in the cytosol. Trehalose-phosphatase (EC 3.1.3.12), encoded by WP_040041186.1.
- Trehalose <=> Maltose in the cytosol. Maltose trehalose isomerase (EC 5.4.99.16), encoded by WP_052452632.1.
- Maltose + Maltotriose => D-Glucose + Maltotetraose in the cytosol. Amylomaltase (maltotriose) (EC 2.4.1.25), encoded by WP_040039689.1.
- Maltose + Maltotetraose => D-Glucose + Maltopentaose in the cytosol. Amylomaltase (maltotetraose) (EC 2.4.1.25), encoded by WP_040039689.1.
- Maltose + Maltopentaose => D-Glucose + Maltohexaose in the cytosol. Amylomaltase (maltopentaose) (EC 2.4.1.25), encoded by WP_040039689.1.
- Maltose + Maltohexaose => D-Glucose + Maltoheptaose in the cytosol. Amylomaltase (maltohexaose) (EC 2.4.1.25), encoded by WP_040039689.1.
- H2O + Maltoheptaose => D-Glucose + Maltohexaose in the cytosol. Maltodextrin glucosidase (maltoheptaose) (EC 3.2.1.20), encoded by WP_052452182.1.
- H2O + Maltohexaose => D-Glucose + Maltopentaose in the cytosol. Maltodextrin glucosidase (maltohexaose) (EC 3.2.1.20), encoded by WP_052452182.1.
- H2O + Maltopentaose => D-Glucose + Maltotetraose in the cytosol. Maltodextrin glucosidase (maltopentaose) (EC 3.2.1.74), encoded by WP_052452182.1.
- H2O + Maltotetraose => D-Glucose + Maltotriose in the cytosol. Maltodextrin glucosidase (maltotetraose), encoded by WP_052452182.1.
- H2O + Maltotriose => D-Glucose + Maltose in the cytosol. Maltodextrin glucosidase (maltotriose) (EC 3.2.1.20), encoded by WP_052452182.1.
- Maltotetraose => Maltosyltrehalose in the cytosol. Maltooligosyltrehalose synthase (maltotetraose), encoded by WP_040039688.1.
- H2O + Maltosyltrehalose => Maltose + Trehalose in the cytosol. Maltooligosyltrehalose trehalohydrolase (maltosyltrehalose), encoded by WP_040039690.1.
- Maltopentaose => Maltotriosyltrehalose in the cytosol. Maltooligosyltrehalose synthase (maltopentaose), encoded by WP_040039688.1.
- H2O + Maltotriosyltrehalose => Maltotriose + Trehalose in the cytosol. Maltooligosyltrehalose trehalohydrolase (maltotriosyltrehalose), encoded by WP_040039690.1.
- Maltohexaose => Maltotetraosyltrehalose in the cytosol. Maltooligosyltrehalose synthase (maltohexaose), encoded by WP_040039688.1.
- H2O + Maltotetraosyltrehalose => Maltotetraose + Trehalose in the cytosol. Maltooligosyltrehalose trehalohydrolase (maltotetraosyltrehalose), encoded by WP_040039690.1.
- Maltoheptaose => Maltopentaosyltrehalose in the cytosol. Maltooligosyltrehalose synthase (maltoheptaose), encoded by WP_040039688.1.
- H2O + Maltopentaosyltrehalose => Maltopentaose + Trehalose in the cytosol. Maltooligosyltrehalose trehalohydrolase (maltopentaosyltrehalose), encoded by WP_040039690.1.
- ATP + D-Ribose => ADP + H+ + Alpha-D-Ribose 5-phosphate in the cytosol. Ribokinase (EC 2.7.1.15), no gene assigned.
- H2O + Sucrose => D-Fructose + D-Glucose in the cytosol. Sucrose hydrolyzing enzyme (EC 3.2.1.48), encoded by WP_052452182.1.
- ATP + D-Fructose => ADP + D-Fructose 6-phosphate + H+ in the cytosol. Hexokinase (D-fructose:ATP) (EC 2.7.1.4), no gene assigned.
- UDPglucose <=> UDPgalactose in the cytosol. UDPglucose 4-epimerase (EC 5.1.3.2), encoded by WP_040038466.1 or WP_040038468.1 or WP_040038480.1 or WP_040039929.1 or WP_040040129.1 or WP_040041383.1.
- Formyl-CoA + Oxalate <=> Formate + Oxalyl-CoA in the cytosol. Formyl-CoA Transferase (EC 2.8.3.16), encoded by WP_040039306.1.
- H+ + Oxalyl-CoA => CO2 + Formyl-CoA in the cytosol. Oxalyl-CoA decarboxylase (EC 4.1.1.8), no gene assigned.

Genes: WP_040041443.1, WP_040042009.1, WP_040041223.1, WP_040039231.1, WP_040039529.1, WP_040040581.1, WP_040040783.1, WP_040039799.1, WP_040041635.1, WP_040042160.1, WP_040038909.1, WP_040039689.1, WP_052452179.1, WP_040039527.1, WP_040039621.1, WP_040041304.1, WP_040041767.1, WP_040042406.1, WP_040042845.1, WP_052452121.1, WP_052452293.1, WP_052452442.1, WP_052452467.1, WP_052452578.1, WP_084199472.1, WP_040040707.1, WP_040041306.1, WP_040039306.1, WP_040041605.1, WP_040039469.1, WP_040040040.1, WP_040040041.1, WP_040040042.1, WP_040042657.1, WP_040042111.1, WP_040042932.1, WP_040039062.1, WP_040042023.1, WP_040041899.1, WP_040039533.1, WP_040039532.1, WP_040038836.1, WP_040039531.1, WP_040041141.1, WP_052452182.1, WP_040039690.1, WP_040039688.1, WP_052452632.1, WP_040039885.1, WP_040040558.1, WP_084199965.1, WP_040041311.1, WP_040040743.1, WP_040039074.1, WP_040040357.1, WP_040042389.1, WP_040039295.1, WP_040042944.1, WP_084199466.1, WP_094299017.1, WP_040039950.1, WP_040039693.1, WP_040041186.1, WP_040040313.1, WP_084199961.1, WP_040038466.1, WP_040038468.1, WP_040038480.1, WP_040039929.1, WP_040040129.1, WP_040041383.1